N-acetylmuramate degradation in Exobacillus caeni

Class: Amino-sugar metabolism. Proteins placed by automatic annotation (unreviewed entries).

Member: N-acetylmuramic acid 6-phosphate etherase (EC 4.2.1.126). Genes: murQ (FCL54_04100, A0A5R9F4Q2), murQ (FCL54_04860, A0A5R9FC63)
  N-acetyl-D-muramate 6-phosphate + H2O = N-acetyl-D-glucosamine 6-phosphate + (R)-lactate [RHEA:26410]
